D-ribose degradation in Plasmopara halstedii

Class: Carbohydrate metabolism. Proteins placed by automatic annotation (unreviewed entries).

Sub-pathway: D-ribose 5-phosphate from beta-D-ribopyranose
Step 2 of 2: ribokinase (EC 2.7.1.15). Genes: A0A0P1B395
  D-ribose + ATP = D-ribose 5-phosphate + ADP + H(+) [RHEA:13697]
